MapMan bin: Vesicle trafficking > ER export trafficking > Coat protein II (COPII) coatomer machinery
Species: Sorghum bicolor
Database: MapMan bin assignment (PLAZA 5.0)
Identifier: 22.1.1
Parent bin: Vesicle trafficking > ER export trafficking
Child terms with annotated genes: Vesicle trafficking > ER export trafficking > Coat protein II (COPII) coatomer machinery > coat protein complex (11); Vesicle trafficking > ER export trafficking > Coat protein II (COPII) coatomer machinery > coat protein recruiting (9)

Vesicle trafficking > ER export trafficking > Coat protein II (COPII) coatomer machinery > coat protein complex (11):
- LOC110432901 (protein transport protein SEC13 homolog B-like)
- LOC8056897 (protein transport protein SEC23)
- LOC8063710 (protein transport protein SEC23)
- LOC8072241 (protein transport protein SEC31 homolog B)
- LOC8075772 (protein transport protein Sec24-like CEF)
- LOC8080287 (protein transport protein Sec24-like At3g07100)
- LOC8081004 (protein transport protein SEC13 homolog B)
- LOC8081406 (protein transport protein SEC13 homolog B)
- LOC8085960 (protein transport protein sec23-1)
- LOC8155678 (protein transport protein SEC23)
- Sobic.K023800

Vesicle trafficking > ER export trafficking > Coat protein II (COPII) coatomer machinery > coat protein recruiting (9):
LOC8057824, LOC8066720, LOC8067888, LOC8071718, LOC8085167, LOC8085168, LOC8085805, LOC8086324, LOC8155459
